Peptidyl-diphthamide biosynthesis in Spizella passerina

Class: Protein modification. Proteins placed by automatic annotation (unreviewed entries).

Other members. Genes: Dph2 (SPIPAS_R03378, A0A852K4T4)
